Organism: Neotamlana sedimentorum. Proteins placed by automatic annotation (unreviewed entries).

Member: 3-hydroxyacyl-CoA dehydrogenase (EC 1.1.1.35). Genes: PW52_14350 (A0A0D7W299)
  a (3S)-3-hydroxyacyl-CoA + NAD(+) = a 3-oxoacyl-CoA + NADH + H(+) [RHEA:22432]

Pathway: fatty acid beta-oxidation (lipid metabolism) in Neotamlana sedimentorum.
